EMBL GEMs Saccharophagus degradans 2 40: NAD Metabolism
Organism: Saccharophagus degradans 2 40
4 reactions and 3 genes.
The model file names no subsystems; reactions are grouped by the subsystem or pathway that their identifiers have in BiGG, VMH, KEGG or MetaCyc, so a group may be only a fragment of its pathway.

1. Nicotinate-mononucleotide adenylyltransferase (NADS2), EC 6.3.5.1
   ATP + Deamino-NAD+ + L-Glutamine + H2O => AMP + L-Glutamate + H+ + NAD+ + Diphosphate  (cytosol)
   Genes: WP_011469030.1

2. Nicotinamide ribonucleotide phosphohydrolase (NMNHYD), EC 3.1.3.5
   H2O + NMN => Phosphate + N Ribosylnicotinamide C11H15N2O5  (cytosol)
   Genes: WP_011468145.1 or WP_011468581.1

3. Nicotinate D-ribonucleotide synthase (ATP) (NICRNS), EC 2.7.1.173
   ATP + Nicotinate D-ribonucleoside => ADP + H+ + Nicotinate D-ribonucleotide  (cytosol)
   Genes: WP_011468145.1 or WP_011468581.1

4. 5'-nucleotidase (NT5C), EC 3.1.3.5
   H2O + Nicotinate D-ribonucleotide => Phosphate + Nicotinate D-ribonucleoside  (cytosol)

Genes: WP_011469030.1, WP_011468145.1, WP_011468581.1